MapMan bin: Cellular respiration > glycolysis
Species: Trifolium pratense
Database: MapMan bin assignment (PLAZA 5.0)
Identifier: 2.1
Parent bin: Cellular respiration
Child terms with annotated genes: Cellular respiration > glycolysis > cytosolic glycolysis (25); Cellular respiration > glycolysis > methylglyoxal degradation (10)

Cellular respiration > glycolysis > cytosolic glycolysis (25):
- TPR.G12318
- TPR.G39022
- TPR.G10253
- TPR.G34095
- TPR.G17655
- TPR.G13399
- TPR.G38833
- TPR.G33197
- TPR.G38488
- TPR.G6505
- TPR.G30018
- TPR.G1319
- TPR.G39225
- TPR.G13203
- TPR.G5665
- TPR.G37001
- TPR.G25219
- TPR.G13139
- TPR.G6711
- TPR.G2762
- TPR.G34260
- TPR.G36980
- TPR.G22440
- TPR.G37098
- TPR.G18596

Cellular respiration > glycolysis > methylglyoxal degradation (10):
TPR.G13447 TPR.G1354 TPR.G18862 TPR.G20800 TPR.G21457 TPR.G23452 TPR.G28830 TPR.G33926 TPR.G34225 TPR.G6148
